Prephenate biosynthesis in Canicola haemoglobinophilus

Class: Metabolic intermediate biosynthesis. Proteins placed by automatic annotation (unreviewed entries).

Sub-pathway: prephenate from chorismate
Step 1 of 1: chorismate mutase (EC 5.4.99.5); prephenate dehydrogenase (EC 1.3.1.12). Genes: tyrA (NCTC1659_02011, A0A1V4B3B6)
  chorismate = prephenate [RHEA:13897]
  prephenate + NAD(+) = 3-(4-hydroxyphenyl)pyruvate + CO2 + NADH [RHEA:13869]
Step 1 of 1: chorismate mutase (EC 5.4.99.5); prephenate dehydratase (EC 4.2.1.51). Genes: pheA (NCTC1659_01201, A0A1V4B2I3)
  chorismate = prephenate [RHEA:13897]
  prephenate + H(+) = 3-phenylpyruvate + CO2 + H2O [RHEA:21648]
